AGORA2 Paenibacillus ihumii DSM 100664: Galactose metabolism
Organism: Paenibacillus ihumii DSM 100664
6 reactions and 22 genes.
Reactions are grouped by the subsystem they have in other AGORA2 strains.

- H2O + Lactose => D-Galactose + D-glucose in the cytoplasm. b-galactosidase (EC 3.2.1.23), encoded by BN2762_RS11785 or BN2762_RS04165 or BN2762_RS12760 or BN2762_RS03950 or BN2762_RS01720 or BN2762_RS17690 or BN2762_RS10940 or BN2762_RS23515 or BN2762_RS17665 or BN2762_RS12630 or BN2762_RS11790 or BN2762_RS00745.
- ATP + D-Galactose => ADP + D-galactopyranose 1-phosphate + H+ in the cytoplasm. Galactokinase (EC 2.7.1.6), encoded by BN2762_RS11795 or BN2762_RS00900.
- D-galactopyranose 1-phosphate + H+ + UTP <=> Diphosphate + UDP-D-galactose(2-) in the cytoplasm. Galactose-1-Phosphate Uridylyltransferase (EC 2.7.7.10, 2.7.7.64), encoded by BN2762_RS00910.
- UDPglucose <=> UDP-D-galactose(2-) in the cytoplasm. UDPglucose 4-Epimerase (EC 5.1.3.2), encoded by BN2762_RS05570 or BN2762_RS17380 or BN2762_RS23045 or BN2762_RS09390 or BN2762_RS00905 or BN2762_RS05325.
- D-galactopyranose 1-phosphate + UDPglucose <=> D-Glucose 1-phosphate + UDP-D-galactose(2-) in the cytoplasm. UDPglucose-Hexose-1-Phosphate Uridylyltransferase (EC 2.7.7.12), encoded by BN2762_RS00910.
- D-Glucose 1-phosphate + H+ + UTP <=> Diphosphate + UDPglucose in the cytoplasm. UTP-Glucose-1-Phosphate Uridylyltransferase (EC 2.7.7.9), encoded by BN2762_RS05370.